A KEGG organism pathway
Organism: Acinetobacter vivianii (Prokaryotes > Bacteria > other Gammaproteobacteria > Acinetobacter)
The steps and any description are KEGG's general ones. This genome's genes are matched to them by orthology.

## Genes
  LF296_00080: 16S ribosomal RNA [K01977]
  LF296_02605: 16S ribosomal RNA [K01977]
  LF296_03570: 16S ribosomal RNA [K01977]
  LF296_15960: 16S ribosomal RNA [K01977]
  LF296_17470: 16S ribosomal RNA [K01977]
  LF296_18295: 16S ribosomal RNA [K01977]
  LF296_00095: 23S ribosomal RNA [K01980]
  LF296_02620: 23S ribosomal RNA [K01980]
  LF296_03585: 23S ribosomal RNA [K01980]
  LF296_15945: 23S ribosomal RNA [K01980]
  LF296_17455: 23S ribosomal RNA [K01980]
  LF296_18280: 23S ribosomal RNA [K01980]
  rrf (LF296_00100): 5S ribosomal RNA [K01985]
  rrf (LF296_02625): 5S ribosomal RNA [K01985]
  rrf (LF296_03590): 5S ribosomal RNA [K01985]
  rrf (LF296_15940): 5S ribosomal RNA [K01985]
  rrf (LF296_17450): 5S ribosomal RNA [K01985]
  rrf (LF296_18275): 5S ribosomal RNA [K01985]
  rpsA (LF296_09715): 30S ribosomal protein S1 [K02945]
  rpsB (LF296_12915): 30S ribosomal protein S2 [K02967]
  rpsD (LF296_02140): 30S ribosomal protein S4 [K02986]
  rpsE (LF296_02105): 30S ribosomal protein S5 [K02988]
  rpsF (LF296_06500): 30S ribosomal protein S6 [K02990]
  rpsG (LF296_04665): 30S ribosomal protein S7 [K02992]
  rpsH (LF296_02090): 30S ribosomal protein S8 [K02994]
  rpsI (LF296_15815): 30S ribosomal protein S9 [K02996]
  rpsJ (LF296_02015): 30S ribosomal protein S10 [K02946]
  rpsK (LF296_02135): 30S ribosomal protein S11 [K02948]
  rpsL (LF296_04660): 30S ribosomal protein S12 [K02950]
  rpsM (LF296_02130): 30S ribosomal protein S13 [K02952]
  rpsN (LF296_02085): 30S ribosomal protein S14 [K02954]
  rpsO (LF296_16600): 30S ribosomal protein S15 [K02956]
  rpsP (LF296_01590): 30S ribosomal protein S16 [K02959]
  rpsQ (LF296_02065): 30S ribosomal protein S17 [K02961]
  rpsR (LF296_06495): 30S ribosomal protein S18 [K02963]
  rpsS (LF296_02040): 30S ribosomal protein S19 [K02965]
  rpsT (LF296_06915): 30S ribosomal protein S20 [K02968]
  rpsU (LF296_12030): 30S ribosomal protein S21 [K02970]
  rplA (LF296_16995): 50S ribosomal protein L1 [K02863]
  rplB (LF296_02035): 50S ribosomal protein L2 [K02886]
  rplC (LF296_02020): 50S ribosomal protein L3 [K02906]
  rplD (LF296_02025): 50S ribosomal protein L4 [K02926]
  rplE (LF296_02080): 50S ribosomal protein L5 [K02931]
  rplF (LF296_02095): 50S ribosomal protein L6 [K02933]
  rplI (LF296_06490): 50S ribosomal protein L9 [K02939]
  rplJ (LF296_16990): 50S ribosomal protein L10 [K02864]
  rplK (LF296_17000): 50S ribosomal protein L11 [K02867]
  rplL (LF296_16985): 50S ribosomal protein L7/L12 [K02935]
  rplM (LF296_15810): 50S ribosomal protein L13 [K02871]
  rplN (LF296_02070): 50S ribosomal protein L14 [K02874]
  rplO (LF296_02115): 50S ribosomal protein L15 [K02876]
  rplP (LF296_02055): 50S ribosomal protein L16 [K02878]
  rplQ (LF296_02150): 50S ribosomal protein L17 [K02879]
  rplR (LF296_02100): 50S ribosomal protein L18 [K02881]
  rplS (LF296_01605): 50S ribosomal protein L19 [K02884]
  rplT (LF296_03430): 50S ribosomal protein L20 [K02887]
  rplU (LF296_14520): 50S ribosomal protein L21 [K02888]
  rplV (LF296_02045): 50S ribosomal protein L22 [K02890]
  rplW (LF296_02030): 50S ribosomal protein L23 [K02892]
  rplX (LF296_02075): 50S ribosomal protein L24 [K02895]
  rplY (LF296_04510): 50S ribosomal protein L25 [K02897]
  rpmA (LF296_14515): 50S ribosomal protein L27 [K02899]
  rpmB (LF296_16115): 50S ribosomal protein L28 [K02902]
  rpmC (LF296_02060): 50S ribosomal protein L29 [K02904]
  rpmD (LF296_02110): 50S ribosomal protein L30 [K02907]
  rpmE (LF296_11860): 50S ribosomal protein L31 [K02909]
  LF296_16400: type
  rpmF (LF296_04445): 50S ribosomal protein L32 [K02911]
  rpmG (LF296_16120): 50S ribosomal protein L33 [K02913]
  rpmH (LF296_18465): 50S ribosomal protein L34 [K02914]
  rpmI (LF296_03425): 50S ribosomal protein L35 [K02916]
  rpmJ (LF296_02125): 50S ribosomal protein L36 [K02919]
  ykgO (LF296_12900): type [K02919]

Name of this pathway: Ribosome - Acinetobacter vivianii
KEGG pathway aviv03010
Class: Genetic Information Processing > Translation
